L-proline biosynthesis in Cryobacterium luteum

Class: Amino-acid biosynthesis. Proteins placed by automatic annotation (unreviewed entries).

Sub-pathway: L-glutamate 5-semialdehyde from L-glutamate
Step 1 of 2: glutamate 5-kinase (EC 2.7.2.11). Genes: proB (E3O10_00500, A0A1H8IB31), proB (E3O10_00505, A0A1H8IBG2)
  L-glutamate + ATP = L-glutamyl 5-phosphate + ADP [RHEA:14877]
Step 2 of 2: glutamate-5-semialdehyde dehydrogenase (EC 1.2.1.41). Genes: proA (E3O10_00510, A0A5F0DHS8)
  L-glutamate 5-semialdehyde + phosphate + NADP(+) = L-glutamyl 5-phosphate + NADPH + H(+) [RHEA:19541]

Sub-pathway: L-proline from L-glutamate 5-semialdehyde
Step 1 of 1: pyrroline-5-carboxylate reductase (EC 1.5.1.2). Genes: proC (E3O10_12530, A0A1H8AQ44)
  L-proline + NADP(+) = (S)-1-pyrroline-5-carboxylate + NADPH + 2 H(+) [RHEA:14109]
  L-proline + NAD(+) = (S)-1-pyrroline-5-carboxylate + NADH + 2 H(+) [RHEA:14105]

Not placed at a step:
Other members. Genes: rocD (E3O10_12980, A0A5F0D3B5)
